Proline biosynthesis in Cetobacterium somerae CS2105-BJ

Genome GCF_022430525.1 (Fusobacteriota); 1 of 4 orthologous groups present.

- ProC, Pyrroline-5-carboxylate reductase (COG0345; EC 1.5.1.2): MKD34_RS09425 (WP_240221025.1, 264 aa)
  (1) L-proline + NAD(+) = (S)-1-pyrroline-5-carboxylate + NADH + 2 H(+). (2) L-proline + NADP(+) = (S)-1-pyrroline-5-carboxylate + NADPH + 2 H(+)
Not found in this genome: ProB (COG0263), ProA (COG0014), OCDMu (COG2423)
